Ubiquinone biosynthesis in Duffyella gerundensis AR

Genome GCF_020342335.1 (Gammaproteobacteria); 7 of 9 orthologous groups present.

- UbiC, Chorismate lyase (COG3161; EC 4.1.3.40): J9874_RS01230 (WP_225701289.1, 174 aa)
  chorismate = 4-hydroxybenzoate + pyruvate
- UbiA, 4-hydroxybenzoate polyprenyltransferase (COG0382; EC 2.5.1.39): J9874_RS01235 (WP_225701290.1, 288 aa)
  an all-trans-polyprenyl diphosphate + 4-hydroxybenzoate = a 4-hydroxy-3-(all-trans-polyprenyl)benzoate + diphosphate
- UbiD, 3-polyprenyl-4-hydroxybenzoate decarboxylase catalytic subunit (COG0043; EC 4.1.1.98): J9874_RS00765 (WP_067434510.1, 494 aa)
  a 4-hydroxy-3-(all-trans-polyprenyl)benzoate + H(+) = a 2-(all-trans-polyprenyl)phenol + CO2
- UbiX, 3-polyprenyl-4-hydroxybenzoate decarboxylase partner subunit (COG0163; EC 2.5.1.129): J9874_RS04645 (WP_225701479.1, 191 aa)
  dimethylallyl phosphate + FMNH2 = prenylated FMNH2 + phosphate
- UbiH, 2-polyprenyl-6-methoxyphenol hydroxylase (COG0654; EC 1.14.13.240): J9874_RS02740 (WP_209501451.1, 392 aa), J9874_RS02745 (WP_187486889.1, 403 aa), J9874_RS08130 (WP_225701746.1, 385 aa), J9874_RS11530 (WP_187487898.1, 390 aa), J9874_RS19180 (WP_225701850.1, 392 aa)
  a 2-(all-trans-polyprenyl)phenol + NADPH + O2 + H(+) = a 3-(all-trans-polyprenyl)benzene-1,2-diol + NADP(+) + H2O
- AarF, Probable protein kinase of UbiI (COG0661): J9874_RS00735 (WP_067434527.1, 545 aa)
- UbiG, 2-polyprenyl-6-hydroxyphenol methylase (COG2227; EC 2.1.1.222): J9874_RS04830 (WP_067432375.1, 239 aa), J9874_RS17115 (WP_225701207.1, 714 aa)
  a 3-(all-trans-polyprenyl)benzene-1,2-diol + S-adenosyl-L-methionine = a 2-methoxy-6-(all-trans-polyprenyl)phenol + S-adenosyl-L-homocysteine + H(+)
Not found in this genome: COQ7 (COG2941), COQ4 (COG5031)
